Protein lipoylation via exogenous pathway in Viridibacillus arvi

Class: Protein modification. Proteins placed by automatic annotation (unreviewed entries).

Sub-pathway: protein N(6)-(lipoyl)lysine from lipoate
Step 1 of 2: lipoate--protein ligase (EC 6.3.1.20). Genes: AMD00_19690 (A0A0M0L9Y3)
  L-lysyl-[lipoyl-carrier protein] + (R)-lipoate + ATP = N(6)-[(R)-lipoyl]-L-lysyl-[lipoyl-carrier protein] + AMP + diphosphate + H(+) [RHEA:49288]
